L-lysine degradation via saccharopine pathway in Brucella cytisi

Class: Amino-acid degradation. Proteins placed by automatic annotation (unreviewed entries).

Sub-pathway: glutaryl-CoA from L-lysine
Step 6 of 6: dihydrolipoyllysine-residue succinyltransferase (EC 2.3.1.61). Genes: BLA27_16145 (A0A1J6I0R6)
  N(6)-[(R)-dihydrolipoyl]-L-lysyl-[protein] + succinyl-CoA = N(6)-[(R)-S(8)-succinyldihydrolipoyl]-L-lysyl-[protein] + CoA [RHEA:15213]
